Path2Models BMID000000140999: Starch and sucrose metabolism
Organism: Glaciecola sp. (strain 4H-3-7+YE-5)
27 reactions and 32 genes.
The model assigns no subsystems; reactions are grouped by the KEGG pathway of their KEGG reaction, so a group may be only a fragment of its pathway. Arrows are two-way because the pipeline did not curate directions.

reaction | equation | compartment | EC | gene rule | PMID
alpha-D-Glucose 6-phosphate ketol-isomerase | beta-D-fructofuranose 6-phosphate(2-) <-> alpha-D-glucose 6-phosphate(2-) | intracellular | 5.3.1.9 | Glaag_3616 or MetaCyc_GH3Q_3694_MONOMER | -
alpha-D-Glucose 1-phosphate 1,6-phosphomutase | alpha-D-glucose 6-phosphate(2-) <-> alpha-D-glucose 1-phosphate(2-) | intracellular | 5.4.2.10, 5.4.2.2, 5.4.2.5, 5.4.2.6, 5.4.2.8 | Glaag_2064 or MetaCyc_GH3Q_1827_MONOMER or MetaCyc_GH3Q_2118_MONOMER | -
UTP:alpha-D-glucose-1-phosphate uridylyltransferase | H(+) + diphosphate(3-) + UDP-D-glucose(2-) <-> H(+) + UTP (3-) + alpha-D-glucose 1-phosphate(2-) | intracellular | 2.7.7.9 | Glaag_1133 or MetaCyc_GH3Q_1161_MONOMER | -
UDP-glucose glucophosphohydrolase | H2O + UDP-D-glucose(2-) <-> 2 H(+) + UMP(2-) + alpha-D-glucose 1-phosphate(2-) | intracellular | 3.6.1.45, 3.6.1.8, 3.6.1.9 | Glaag_3697 | -
ATP:alpha-D-glucose-1-phosphate adenylyltransferase | H(+) + ATP + alpha-D-glucose 1-phosphate(2-) <-> diphosphate(3-) + ADP-D-glucose | intracellular | 2.7.7.27 | Glaag_1394 or MetaCyc_GH3Q_1435_MONOMER | -
ADP-glucose:1,4-alpha-D-glucan 4-alpha-D-glucosyltransferase | linear maltodextrin + ADP <-> ADP-D-glucose + linear maltodextrin | intracellular | 2.4.1.21 | Glaag_0085 | -
1,4-alpha-D-Glucan:1,4-alpha-D-glucan 6-alpha-D-(1,4-alpha-D-glucano)-transferase | linear maltodextrin <-> starch | intracellular | 2.4.1.18 | Glaag_2154 or Glaag_2696 | -
1,4-alpha-D-Glucan glucanohydrolase | starch <-> starch + H2O | intracellular | 3.2.1.1 | Glaag_0458 | -
1,4-alpha-D-Glucan:orthophosphate alpha-D-glucosyltransferase | linear maltodextrin + alpha-D-glucose 1-phosphate(2-) <-> starch + phosphate | intracellular | 2.4.1.1 | Glaag_2065 | -
R09995 | alpha,alpha-trehalose <-> starch | intracellular | - | Glaag_2695 | -
1,4-alpha-D-Glucan:1,4-alpha-D-glucan 4-alpha-D-glycosyltransferase | maltose <-> D-glucopyranose + linear maltodextrin | intracellular | 2.4.1.25 | Glaag_2697 or Glaag_2489 | -
Sucrose:1,4-alpha-D-glucan 4-alpha-D-glucosyltransferase | sucrose + linear maltodextrin <-> beta-D-fructofuranose + linear maltodextrin | intracellular | 2.4.1.4 | Glaag_3800 | -
ATP:D-fructose 6-phosphotransferase | H(+) + ADP + beta-D-fructofuranose 6-phosphate(2-) <-> beta-D-fructofuranose + ATP | intracellular | 2.7.1.1, 2.7.1.4 | Glaag_3998 | -
sucrose alpha-glucohydrolase | sucrose + H2O <-> beta-D-fructofuranose + alpha-D-glucose | intracellular | 3.2.1.20, 3.2.1.21, 3.2.1.22, 3.2.1.26, 3.2.1.48 | Glaag_2489 | -
ATP:alpha-D-glucose 6-phosphotransferase | H(+) + alpha-D-glucose 6-phosphate(2-) + ADP <-> ATP + alpha-D-glucose | intracellular | 2.7.1.1, 2.7.1.2 | Glaag_3435 | -
D-Glucoside glucohydrolase | H2O + D-glucoside <-> a primary alcohol + alpha-D-glucose | intracellular | 3.2.1.21 | Glaag_3503 or Glaag_3721 or Glaag_3724 or Glaag_3726 | -
maltose glucohydrolase | maltose + H2O <-> 2 alpha-D-glucose | intracellular | 3.2.1.20 | Glaag_2489 or Glaag_2697 | -
alpha-D-Glucose 6-phosphate phosphohydrolase | H2O + alpha-D-glucose 6-phosphate(2-) <-> phosphate + alpha-D-glucose | intracellular | 3.1.3.9 | Glaag_3435 | -
sucrose:phosphate alpha-D-glucosyltransferase | sucrose + phosphate <-> beta-D-fructofuranose + alpha-D-glucose 1-phosphate(2-) | intracellular | 2.4.1.7 | Glaag_2101 | -
alpha,alpha-trehalose glucohydrolase | alpha,alpha-trehalose + H2O <-> 2 D-glucopyranose | intracellular | 3.2.1.28 | Glaag_1810 | -
UDP-glucose:NAD+ 6-oxidoreductase | H2O + UDP-D-glucose(2-) + 2 NAD(+) <-> 3 H(+) + 2 NADH(2-) + UDP-alpha-D-glucuronate(3-) | intracellular | 1.1.1.22 | Glaag_1132 or MetaCyc_GH3Q_1160_MONOMER | -
UDP-glucuronate 4-epimerase | UDP-alpha-D-galacturonate <-> UDP-alpha-D-glucuronate(3-) | intracellular | 5.1.3.6 | Glaag_3197 or Glaag_3319 | -
cellobiose glucohydrolase | H2O + cellobiose <-> 2 beta-D-glucose | intracellular | 3.2.1.21 | Glaag_3503 or Glaag_3721 or Glaag_3724 or Glaag_3726 | -
1,4-beta-D-Glucan glucohydrolase | H2O + Cellulose <-> beta-D-glucose + Cellulose | intracellular | 3.2.1.21 | Glaag_3503 or Glaag_3721 or Glaag_3724 or Glaag_3726 | -
R02780 | 2 H(+) + alpha,alpha-trehalose 6-phosphate(2-) + Protein histidine <-> alpha,alpha-trehalose + Protein N(pi)-phospho-L-histidine | intracellular | 2.7.1.69 | Glaag_2585 | -
Protein-N(pai)-phosphohistidine:sugar N(pai)-phosphotransferase | 2 H(+) + maltose 6'-phosphate(2-) + Protein histidine <-> maltose + Protein N(pi)-phospho-L-histidine | intracellular | 2.7.1.69 | Glaag_2585 | -
beta-D-Glucose 1-phosphate 1,6-phosphomutase | beta-D-glucose 1-phosphate(2-) <-> beta-D-glucose 6-phosphate(2-) | intracellular | 5.4.2.6 | - | -